A KEGG organism pathway
Organism: Lynx rufus (bobcat) (Eukaryotes > Animals > Mammals > Carnivora)
Genes are placed on KEGG's reference pathway by orthology. The organism may not use every step.

Interactions and regulation (reference wiring, genes placed by orthology):
  FJX1 inhibits DCHS2.
  DCHS2 binds FAT4.
  CSNK1E activates FAT4 by phosphorylation.
  LIX1L activates FAT4.
  LLGL1 inhibits PRKCI.
  PRKCI indirectly activates RASSF4.
  RASSF4 inhibits STK3.
  STK3 activates LATS2/LATS1 and MOB1A by phosphorylation.
  LATS2/LATS1 inhibits YAP1 by phosphorylation.
  ACTB/ACTG1 indirectly inhibits LATS2/LATS1.
  RERE binds FAT4.
  FJX1 activates FAT4.
  TP63 activates STK3.
  MAPK8/MAPK9/MAPK10 indirectly inhibits LATS2/LATS1.
  NF2 binds WWC1.
  NF2 activates SAV1.
  WWC1 activates SAV1.
  The complex of YAP1 + TEAD3 induces expression of CCNE1/CCNE2, MYC, WWC1, FJX1 and WNT1.
  AJUBA/WTIP/LIMD1 inhibits SAV1 and LATS2/LATS1.
  LLGL1 indirectly inhibits YAP1.
  YAP1 induces expression of MYC.

Genes:
  WNT1 (124501222): proto-oncogene Wnt-1 [K03209]
  PPP2R1B (124504617): serine/threonine-protein phosphatase 2A 65 kDa regulatory subunit A beta isoform isoform X1 [K03456]
  PPP2R1A (124510821): serine/threonine-protein phosphatase 2A 65 kDa regulatory subunit A alpha isoform [K03456]
  PARD3 (124501833): partitioning defective 3 homolog [K04237]
  PPP2R2D (124507238): serine/threonine-protein phosphatase 2A 55 kDa regulatory subunit B delta isoform [K04354]
  PPP2R2B (124509561): serine/threonine-protein phosphatase 2A 55 kDa regulatory subunit B beta isoform [K04354]
  PPP2R2C (124520573): serine/threonine-protein phosphatase 2A 55 kDa regulatory subunit B gamma isoform [K04354]
  PPP2R2A (124521328): serine/threonine-protein phosphatase 2A 55 kDa regulatory subunit B alpha isoform isoform X1 [K04354]
  MYC (124507805): Myc proto-oncogene protein [K04377]
  PPP2CA (124515685): serine/threonine-protein phosphatase 2A catalytic subunit alpha isoform isoform X1 [K04382; EC 3.1.3.16]
  PPP2CB (124520278): serine/threonine-protein phosphatase 2A catalytic subunit beta isoform [K04382; EC 3.1.3.16]
  STK3 (124519030): LOW QUALITY PROTEIN: serine/threonine-protein kinase 3-like [K04412]
  MAPK8 (124506951): mitogen-activated protein kinase 8 isoform X1 [K04440; EC 2.7.11.24]
  MAPK9 (124514653): mitogen-activated protein kinase 9 isoform X1 [K04440; EC 2.7.11.24]
  MAPK10 (124520648): mitogen-activated protein kinase 10 isoform X1 [K04440; EC 2.7.11.24]
  SMAD1 (124520192): mothers against decapentaplegic homolog 1 [K04676]
  RERE (124514872): arginine-glutamic acid dipeptide repeats protein [K05628]
  ACTB (124519153): actin, cytoplasmic 1 [K05692]
  ACTG1 (124522513): actin, cytoplasmic 2 [K05692]
  PRKCI (124526920): protein kinase C iota type [K06069; EC 2.7.11.13]
  PALS1 (124512104): protein PALS1 [K06091]
  PARD6B (124504012): partitioning defective 6 homolog beta [K06093]
  PARD6A (124511405): partitioning defective 6 homolog alpha [K06093]
  PARD6G (124517013): partitioning defective 6 homolog gamma-like isoform X1 [K06093]
  LLGL1 (124519498): lethal(2) giant larvae protein homolog 1 [K06094]
  MPDZ (124525534): multiple PDZ domain protein [K06095]
  CCNE1 (124511276): G1/S-specific cyclin-E1 isoform X1 [K06626]
  CCNE2 (124518951): G1/S-specific cyclin-E2 [K06626]
  124501900: 14-3-3 protein epsilon-like [K06630]
  YWHAE (124512972): 14-3-3 protein epsilon isoform X1 [K06630]
  MOB1A (124503467): MOB kinase activator 1A isoform X1 [K06685]
  LATS2 (124510905): serine/threonine-protein kinase LATS2-like [K08791; EC 2.7.11.1]
  LATS1 (124528609): serine/threonine-protein kinase LATS1 [K08791; EC 2.7.11.1]
  CSNK1E (124501259): casein kinase I isoform X1 [K08960; EC 2.7.11.1]
  TEAD3 (124529189): transcriptional enhancer factor TEF-5 [K09448]
  RASSF4 (124506969): ras association domain-containing protein 4 [K09851]
  TP63 (124526468): tumor protein p63 [K10149]
  DLG1 (124527049): disks large homolog 1 isoform X1 [K12076]
  SCRIB (124507866): protein scribble [K16175]
  YWHAB (124503145): 14-3-3 protein beta\/alpha [K16197]
  YWHAQ (124503513): 14-3-3 protein theta [K16197]
  124512264: LOW QUALITY PROTEIN: 14-3-3 protein theta-like [K16197]
  124517052: 14-3-3 protein zeta\/delta-like [K16197]
  YWHAZ (124518954): 14-3-3 protein zeta\/delta [K16197]
  DCHS2 (124520558): protocadherin-23-like [K16507]
  FAT4 (124521002): protocadherin Fat 4 [K16669]
  LIX1L (124515880): LIX1-like protein [K16673]
  FJX1 (124506248): four-jointed box protein 1 [K16674]
  ZDHHC18 (124516589): palmitoyltransferase ZDHHC18 isoform X1 [K16675; EC 2.3.1.225]
  LPP (124526689): lipoma-prefererred partner [K16676]
  AJUBA (124508816): LIM domain-containing protein ajuba [K16682]
  WTIP (124511545): Wilms tumor protein 1-interacting protein [K16682]
  LIMD1 (124523592): LIM domain-containing protein 1-like [K16682]
  NF2 (124518226): merlin isoform X1 [K16684]
  WWC1 (124506973): protein KIBRA [K16685]
  SAV1 (124512203): scaffold protein salvador [K16686]
  YAP1 (124505821): transcriptional coactivator YAP1 [K16687]
  DLG5 (124507306): discs large protein 5 [K24050]

This pathway is Hippo signaling pathway - fly - Lynx rufus (bobcat).
KEGG pathway lruf04391
Class: Environmental Information Processing > Signal transduction
